# Histidine metabolism - Gallionella capsiferriformans
KEGG pathway gca00340
Organism: Gallionella capsiferriformans (Prokaryotes > Bacteria > Betaproteobacteria > Gallionella)
Derived from the reference map by orthology, which does not show that the pathway is active here.
Class: Metabolism > Amino acid metabolism

Histidine biosynthesis, PRPP => histidine (module M00026, complete in this genome)
1) 5-Phospho-alpha-D-ribose 1-diphosphate <=> 1-(5-Phospho-D-ribosyl)-ATP. 1-(5-Phospho-D-ribosyl)-ATP + Diphosphate <=> ATP + 5-Phospho-alpha-D-ribose 1-diphosphate (R01071, EC 2.4.2.17). Catalysed by ATP phosphoribosyltransferase: Galf_0542; ATP phosphoribosyltransferase regulatory subunit: Galf_1253.
2) 1-(5-Phospho-D-ribosyl)-ATP => Phosphoribosyl-AMP. 1-(5-Phospho-D-ribosyl)-ATP + H2O <=> Phosphoribosyl-AMP + Diphosphate (R04035, EC 3.6.1.31). Catalysed by phosphoribosyl-ATP pyrophosphohydrolase: Galf_0439.
3) Phosphoribosyl-AMP => 5-(5-Phospho-D-ribosylaminoformimino)-1-(5-phosphoribosyl)-imidazole-4-carboxamide. Phosphoribosyl-AMP + H2O <=> 5-(5-Phospho-D-ribosylaminoformimino)-1-(5-phosphoribosyl)-imidazole-4-carboxamide (R04037, EC 3.5.4.19). Catalysed by phosphoribosyl-AMP cyclohydrolase: Galf_0438.
4) 5-(5-Phospho-D-ribosylaminoformimino)-1-(5-phosphoribosyl)-imidazole-4-carboxamide <=> N-(5'-Phospho-D-1'-ribulosylformimino)-5-amino-1-(5''-phospho-D-ribosyl)-4-imidazolecarboxamide (R04640, EC 5.3.1.16). Catalysed by phosphoribosylformimino-5-aminoimidazole carboxamide ribotide isomerase: Galf_0436.
5) N-(5'-Phospho-D-1'-ribulosylformimino)-5-amino-1-(5''-phospho-D-ribosyl)-4-imidazolecarboxamide => D-erythro-1-(Imidazol-4-yl)glycerol 3-phosphate. N-(5'-Phospho-D-1'-ribulosylformimino)-5-amino-1-(5''-phospho-D-ribosyl)-4-imidazolecarboxamide + L-Glutamine <=> D-erythro-1-(Imidazol-4-yl)glycerol 3-phosphate + 1-(5'-Phosphoribosyl)-5-amino-4-imidazolecarboxamide + L-Glutamate (R04558, EC 4.3.2.10). Catalysed by imidazole glycerol-phosphate synthase subunit HisF: Galf_0437; imidazole glycerol-phosphate synthase subunit HisH: Galf_0435.
6) D-erythro-1-(Imidazol-4-yl)glycerol 3-phosphate => 3-(Imidazol-4-yl)-2-oxopropyl phosphate. D-erythro-1-(Imidazol-4-yl)glycerol 3-phosphate <=> 3-(Imidazol-4-yl)-2-oxopropyl phosphate + H2O (R03457, EC 4.2.1.19). Catalysed by imidazoleglycerol-phosphate dehydratase: Galf_0434.
7) 3-(Imidazol-4-yl)-2-oxopropyl phosphate <=> L-Histidinol phosphate. L-Histidinol phosphate + 2-Oxoglutarate <=> 3-(Imidazol-4-yl)-2-oxopropyl phosphate + L-Glutamate (R03243, EC 2.6.1.9). Catalysed by histidinol-phosphate aminotransferase: Galf_0433, Galf_1141.
8) L-Histidinol phosphate => L-Histidinol. L-Histidinol phosphate + H2O <=> L-Histidinol + Orthophosphate (R03013, EC 3.1.3.15). Catalysed by histidinol-phosphatase: Galf_0605.
9) L-Histidinol => L-Histidinal. L-Histidinol + NAD+ <=> L-Histidinal + NADH + H+ (R03012, EC 1.1.1.23). Catalysed by histidinol dehydrogenase: Galf_0543.
10) L-Histidinal => L-Histidine. L-Histidinal + H2O + NAD+ <=> L-Histidine + NADH + H+ (R01163, EC 1.1.1.23). Catalysed by histidinol dehydrogenase: Galf_0543.

Further reactions
* L-Glutamate + L-Cysteine => gamma-L-Glutamyl-L-cysteine. ATP + L-Glutamate + L-Cysteine <=> ADP + Orthophosphate + gamma-L-Glutamyl-L-cysteine (R00894, EC 6.3.2.2). Catalysed by glutamate---cysteine ligase: Galf_0109.
* L-Histidine => Hercynine. L-Histidine + 3 S-Adenosyl-L-methionine + H+ <=> Hercynine + 3 S-Adenosyl-L-homocysteine (R01169, EC 2.1.1.44). Catalysed by L-histidine Nalpha-methyltransferase: Galf_1937.

Compounds on the reference map, across all species
L-Glutamate; 2-Oxoglutarate; L-Aspartate; 5-Phospho-alpha-D-ribose 1-diphosphate; L-Histidine; Carnosine; Histamine; N-Formimino-L-glutamate; Urocanate; L-Histidinol; N-Formyl-L-aspartate; N-Formyl-L-glutamate; L-Histidinol phosphate; N(pi)-Methyl-L-histidine; beta-Alanyl-N(pi)-methyl-L-histidine; 3-(Imidazol-4-yl)-2-oxopropyl phosphate; L-Histidinal; 1-(5-Phospho-D-ribosyl)-ATP; Phosphoribosyl-AMP; Imidazole-4-acetate; Imidazol-5-yl-pyruvate; N-Formimino-L-aspartate; 4-Imidazolone-5-propanoate; 1-(5-Phosphoribosyl)imidazole-4-acetate; D-erythro-1-(Imidazol-4-yl)glycerol 3-phosphate; 1-(5'-Phosphoribosyl)-5-amino-4-imidazolecarboxamide; 5-(5-Phospho-D-ribosylaminoformimino)-1-(5-phosphoribosyl)-imidazole-4-carboxamide; N-(5'-Phospho-D-1'-ribulosylformimino)-5-amino-1-(5''-phospho-D-ribosyl)-4-imidazolecarboxamide; N-Methylhistamine; Imidazole-4-acetaldehyde; (1-Ribosylimidazole)-4-acetate; 4-Imidazolone-5-acetate; 4-(beta-Acetylaminoethyl)imidazole; Hydantoin-5-propionate; Imidazole lactate; Ergothioneine; Thiourocanic acid; 4-Oxoglutaramate; Hercynine; Methylimidazole acetaldehyde; Methylimidazoleacetic acid; N-Carbamyl-L-glutamate; Isoglutamine; Formylisoglutamine; Dihydrourocanate; S-(Hercyn-2-yl)-L-cysteine S-oxide; gamma-L-Glutamyl-S-(hercyn-2-yl)-L-cysteine S-oxide

Modules complete in this genome
* Histidine biosynthesis, PRPP => histidine (M00026)

Related pathways
* Pentose phosphate pathway; Purine metabolism; Alanine, aspartate and glutamate metabolism
